UDP-alpha-D-xylose biosynthesis in Affinirhizobium rhizoryzae

Class: Nucleotide-sugar biosynthesis. Proteins placed by automatic annotation (unreviewed entries).

Other members. Genes: GGQ72_003037 (A0A7W6PT60)
